Organism: Latimeria chalumnae. Proteins placed by automatic annotation (unreviewed entries).

Other members. Genes: PIAS2 (H3ACA8), UBA2 (H3ADY5), ENSLACG00000010963.1 (H3AS22), PIAS1B (H3B8R9), LOC102351301 (H3BCU6)

Pathway: protein sumoylation (protein modification) in Latimeria chalumnae.
